Organism: Homo sapiens

Predicted complexes listed under this subunit:
- ISLR, [this subunit] [hu.MAP]
- ISLR, STK11IP, [this subunit], USP3 [hu.MAP3]
- ISLR, SLC10A7, ZRANB3, [this subunit] [hu.MAP]
- ISLR, SLC25A16, SSTR5, STK11IP, [this subunit], USP3 [hu.MAP3]

Subunit: CDC6